# Protein homeostasis > ubiquitin-proteasome system > ubiquitin-fold protein conjugation > Cullin-based ubiquitylation complexes > CUL3-BTB E3 ubiquitin ligase complexes > BTB/POZ substrate adaptor activities > substate adaptor (BPH1)

Organism: Spirodela polyrhiza
Source: MapMan bin assignment (PLAZA 5.0)

Genes assigned to this bin (1):
- Spipo1G0047600

Identifier: 19.2.2.8.2.2.5
Parent bin: Protein homeostasis > ubiquitin-proteasome system > ubiquitin-fold protein conjugation > Cullin-based ubiquitylation complexes > CUL3-BTB E3 ubiquitin ligase complexes > BTB/POZ substrate adaptor activities
